D-alanine biosynthesis in Streptomyces pluripotens

Class: Amino-acid biosynthesis. Proteins placed by automatic annotation (unreviewed entries).

Sub-pathway: D-alanine from L-alanine
Step 1 of 1: alanine racemase (EC 5.1.1.1). Genes: alr (LK07_21140, A0A221P1K2)
  L-alanine = D-alanine [RHEA:20249]
